Organism: Bullifex porci. Proteins placed by automatic annotation (unreviewed entries).

Sub-pathway: (S)-tetrahydrodipicolinate from L-aspartate
Step 1 of 4: aspartate kinase (EC 2.7.2.4). Genes: FYJ80_06500 (A0A7X2PCK6)
  L-aspartate + ATP = 4-phospho-L-aspartate + ADP [RHEA:23776]
Step 1 of 4: aspartate kinase (EC 2.7.2.4); homoserine dehydrogenase (EC 1.1.1.3). Genes: thrA (FYJ80_07775, A0A7X2PD65)
  L-aspartate + ATP = 4-phospho-L-aspartate + ADP [RHEA:23776]
  L-homoserine + NAD(+) = L-aspartate 4-semialdehyde + NADH + H(+) [RHEA:15757]
  L-homoserine + NADP(+) = L-aspartate 4-semialdehyde + NADPH + H(+) [RHEA:15761]
Step 3 of 4: 4-hydroxy-tetrahydrodipicolinate synthase (EC 4.3.3.7). Genes: dapA (FYJ80_07185, A0A7X2TS22)
  L-aspartate 4-semialdehyde + pyruvate = (2S,4S)-4-hydroxy-2,3,4,5-tetrahydrodipicolinate + H2O + H(+) [RHEA:34171]
Step 4 of 4: 4-hydroxy-tetrahydrodipicolinate reductase (EC 1.17.1.8). Genes: dapB (FYJ80_07190, A0A7X2PCU3)
  (S)-2,3,4,5-tetrahydrodipicolinate + NAD(+) + H2O = (2S,4S)-4-hydroxy-2,3,4,5-tetrahydrodipicolinate + NADH + H(+) [RHEA:35323]
  (S)-2,3,4,5-tetrahydrodipicolinate + NADP(+) + H2O = (2S,4S)-4-hydroxy-2,3,4,5-tetrahydrodipicolinate + NADPH + H(+) [RHEA:35331]

Sub-pathway: LL-2,6-diaminopimelate from (S)-tetrahydrodipicolinate (aminotransferase route)
Step 1 of 1: LL-diaminopimelate aminotransferase (EC 2.6.1.83). Genes: dapL (FYJ80_07180, A0A7X2TR86)
  (2S,6S)-2,6-diaminopimelate + 2-oxoglutarate = (S)-2,3,4,5-tetrahydrodipicolinate + L-glutamate + H2O + H(+) [RHEA:23988]

Pathway: L-lysine biosynthesis via DAP pathway (amino-acid biosynthesis) in Bullifex porci.
